Organism: Streptomyces antnestii. Proteins placed by automatic annotation (unreviewed entries).

Sub-pathway: sn-glycerol 3-phosphate from glycerol
Step 1 of 1: glycerol kinase (EC 2.7.1.30). Genes: glpK (EOT10_40385, A0A3S2W6E1), glpK (EOT10_13365, A0A437PSP2)
  glycerol + ATP = sn-glycerol 3-phosphate + ADP + H(+) [RHEA:21644]

Pathway: glycerol degradation via glycerol kinase pathway (polyol metabolism) in Streptomyces antnestii.
